TCA cycle in Capillimicrobium parvum 0166 1

Genome GCF_021172045.1 (Actinomycetota); 11 of 16 orthologous groups present.

- GltA, Citrate synthase (COG0372; EC 2.3.3.16): DSM104329_RS02475 (WP_259313813.1, 443 aa), DSM104329_RS27975 (WP_259313162.1, 362 aa)
- AcnA, Aconitase A (COG1048; EC 4.2.1.3): DSM104329_RS02120 (WP_259313743.1, 932 aa)
- Icd, Isocitrate dehydrogenase (COG0538; EC 1.1.1.42): DSM104329_RS04725 (WP_259314241.1, 405 aa), DSM104329_RS13520 (WP_259315967.1, 365 aa)
- LeuB, Isocitrate dehydrogenase (COG0473; EC 1.1.1.42): DSM104329_RS13455 (WP_259315957.1, 342 aa), DSM104329_RS27835 (WP_259313134.1, 359 aa)
- SucA, 2-oxoglutarate dehydrogenase complex, dehydrogenase (E1) component (COG0567; EC 1.2.4.2): DSM104329_RS02300 (WP_259313778.1, 1431 aa)
- SucD, Succinyl-CoA synthetase, alpha subunit (COG0074; EC 6.2.1.5): DSM104329_RS09115 (WP_259315120.1, 309 aa), DSM104329_RS26645 (WP_259312900.1, 291 aa)
- SucC, Succinyl-CoA synthetase, beta subunit (COG0045; EC 6.2.1.5): DSM104329_RS09120 (WP_259315121.1, 411 aa), DSM104329_RS26640 (WP_259312899.1, 385 aa)
- SdhA, Succinate dehydrogenase, flavoprotein subunit (COG1053; EC 1.3.5.1): DSM104329_RS04690 (WP_259314234.1, 565 aa), DSM104329_RS06200 (WP_259314528.1, 558 aa), DSM104329_RS18270 (WP_259311281.1, 612 aa), DSM104329_RS27085 (WP_259312986.1, 578 aa)
- SdhB/FrdB, Succinate dehydrogenase, Fe-S protein subunit (COG0479; EC 1.3.5.1): DSM104329_RS04685 (WP_259314233.1, 387 aa)
- FumC, Fumarase hydratase, class II (COG0114; EC 4.2.1.2): DSM104329_RS28220 (WP_259313207.1, 448 aa)
- Mdh, Malate dehydrogenase (COG0039; EC 1.1.1.37): DSM104329_RS01680 (WP_259313659.1, 312 aa), DSM104329_RS04730 (WP_259314242.1, 326 aa)
Not found in this genome: AcnB (COG1049), IcdM (COG2838), TtdA (COG1951), FumA (COG1838), AllD (COG2055)
